Organism: Algisphaera agarilytica. Proteins placed by automatic annotation (unreviewed entries).

Sub-pathway: lipid IV(A) from (3R)-3-hydroxytetradecanoyl-[acyl-carrier-protein] and UDP-N-acetyl-alpha-D-glucosamine
Step 1 of 6: acyl-[acyl-carrier-protein]--UDP-N-acetylglucosamine O-acyltransferase (EC 2.3.1.129). Genes: lpxA (HNQ40_001617, A0A7X0LKN3)
  a (3R)-hydroxyacyl-[ACP] + UDP-N-acetyl-alpha-D-glucosamine = a UDP-3-O-[(3R)-3-hydroxyacyl]-N-acetyl-alpha-D-glucosamine + holo-[ACP] [RHEA:67812]
Step 2 of 6: UDP-3-O-acyl-N-acetylglucosamine deacetylase (EC 3.5.1.108); 3-hydroxyacyl-[acyl-carrier-protein] dehydratase (EC 4.2.1.59). Genes: lpxC (HNQ40_001618, A0A7X0LKD6)
  a UDP-3-O-[(3R)-3-hydroxyacyl]-N-acetyl-alpha-D-glucosamine + H2O = a UDP-3-O-[(3R)-3-hydroxyacyl]-alpha-D-glucosamine + acetate [RHEA:67816]
  a (3R)-hydroxyacyl-[ACP] = a (2E)-enoyl-[ACP] + H2O [RHEA:13097]
Step 6 of 6: tetraacyldisaccharide 4'-kinase (EC 2.7.1.130). Genes: lpxK (HNQ40_001481, A0A7X0LJS1)
  a lipid A disaccharide + ATP = a lipid IVA + ADP + H(+) [RHEA:67840]

Pathway: lipid IV(A) biosynthesis (glycolipid biosynthesis) in Algisphaera agarilytica.
